Carbohydrate-active enzymes of one genome, by CAZy family (locus or protein name [GenBank protein]).
Glycoside Hydrolases (GH) in 25 proteins; GlycosylTransferases (GT) in 35 proteins; Polysaccharide Lyases (PL) in 1 proteins; Carbohydrate Esterases (CE) in 6 proteins; Carbohydrate-Binding Modules (CBM) in 12 proteins

GH1 (1): T258_3786 [AJD30236.1]
GH4 (4): T258_2230 [AJD31981.1]; T258_2865 (MalH) [AJD32491.1]; T258_2876 (MalH) [AJD32726.1]; T258_412 (fragment) [AJD30945.1]
GH13 (2): T258_789 (TreC) [AJD31106.1]; T258_423 (GsJ) [AJD32754.1]
GH18 (2): T258_3328 [AJD30916.1]; T258_1587 [AJD32666.1]
GH18+CBM12 (1): T258_3654 [AJD29570.1]
GH18+CBM5+CBM5 (1): T258_3676 [AJD30484.1]
GH23 (2): T258_1760 [AJD31807.1]; T258_2140 [AJD32339.1]
GH25 (1): T258_1810 [AJD30722.1]
GH30 (1): T258_3784 [AJD30404.1]
GH39 (1): T258_1535 [AJD31664.1]
GH73 (1): T258_539 [AJD32455.1]
GH113 (1): T258_89 [AJD29595.1]
GH170 (2): T258_145 [AJD31362.1]; T258_2224 [AJD30501.1]
GHnc (2): T258_1949 [AJD32473.1]; T258_207 [AJD29425.1]
GT1 (1): T258_851 [AJD29819.1]
GT2 (11): T258_3649 [AJD30124.1]; T258_1939 [AJD30999.1]; T258_1463 [AJD32063.1]; T258_1969 [AJD29567.1]; T258_87 [AJD30373.1]; T258_571 [AJD30439.1]; T258_1373 [AJD31504.1]; T258_1318 [AJD32550.1]; T258_2888 [AJD32841.1]; T258_1476 [AJD33100.1]; T258_1478 [AJD30095.1]
GT2+GT2 (1): T258_1475 [AJD33048.1]
GT4 (8): T258_1943 [AJD29620.1]; T258_475 [AJD29638.1]; T258_1938 [AJD31328.1]; T258_1935 [AJD32987.1]; T258_2514 [AJD31372.1]; T258_2702 [AJD31633.1]; T258_2697 [AJD31771.1]; T258_1450 [AJD32686.1]
GT4+GT2 (1): T258_3653 [AJD31098.1]
GT26 (2): T258_1931 [AJD29807.1]; T258_1441 [AJD30987.1]
GT28 (2): T258_2715 [AJD29901.1]; T258_1509 (MurG) [AJD32612.1]
GT51 (2): T258_4124 [AJD29249.1]; T258_1920 [AJD30368.1]
GT84+GH189+GH94 (1): T258_2202 [AJD30372.1]
GT119 (3): T258_264 (FtsW) [AJD30208.1]; T258_1744 (MrdB) [AJD29803.1]; T258_2280 [AJD29398.1]
GT121 (2): T258_1936 [AJD32901.1]; T258_1940 [AJD30901.1]
PL12 (1): T258_1442 [AJD30348.1]
CE4 (5): T258_1929 (PdaA) [AJD33044.1]; T258_2008 (PdaB) [AJD29966.1]; T258_1554 [AJD30087.1]; T258_1529 [AJD30162.1]; T258_2945 [AJD32708.1]
CE9 (1): T258_1589 (NagA) [AJD31024.1]
CBM5 (1): T258_898 [AJD32461.1]
CBM12 (1): T258_753 [AJD30639.1]
CBM13+CBM13 (1): T258_3922 [AJD29254.1]
CBM20 (1): T258_3801 (fragment) [AJD29420.1]
CBM50 (3): T258_524 (SafA) [AJD30543.1]; T258_2706 [AJD31325.1]; T258_189 [AJD31517.1]
CBM50+CBM50 (1): T258_116 [AJD29388.1]
CBM50+CBM50+CBM50 (1): T258_1118 (SafA) [AJD29702.1]
CBM50+CBM50+GH18 (1): T258_3815 [AJD30633.1]

Together, these records describe Clostridium botulinum Prevot_594.